Organism: Chaetorhynchus papuensis. Proteins placed by automatic annotation (unreviewed entries).

Member: glycine hydroxymethyltransferase (EC 2.1.2.1). Genes: Shmt1 (CHAPAP_R06765, A0A7K8IWZ6)
  (6R)-5,10-methylene-5,6,7,8-tetrahydrofolate + glycine + H2O = (6S)-5,6,7,8-tetrahydrofolate + L-serine [RHEA:15481]
Member: methylenetetrahydrofolate reductase (NADPH) (EC 1.5.1.53); methylenetetrahydrofolate reductase [NAD(P)H] (EC 1.5.1.20). Genes: Mthfr (CHAPAP_R09423, A0A7K8IP70)
  (6S)-5-methyl-5,6,7,8-tetrahydrofolate + NADP(+) = (6R)-5,10-methylene-5,6,7,8-tetrahydrofolate + NADPH + H(+) [RHEA:19817]
Member: methenyltetrahydrofolate cyclohydrolase (EC 3.5.4.9); formate--tetrahydrofolate ligase (EC 6.3.4.3). Genes: Mthfd1 (CHAPAP_R03828, A0A7K8IR82)
  (6R)-5,10-methenyltetrahydrofolate + H2O = (6R)-10-formyltetrahydrofolate + H(+) [RHEA:23700]
  (6S)-5,6,7,8-tetrahydrofolate + formate + ATP = (6R)-10-formyltetrahydrofolate + ADP + phosphate [RHEA:20221]
Other members. Genes: Mthfd1l (CHAPAP_R00235, A0A7K8IBM0), Shmt2 (CHAPAP_R05872, A0A7K8JKF0)

Pathway: tetrahydrofolate interconversion (one-carbon metabolism) in Chaetorhynchus papuensis.
